UMP biosynthesis via de novo pathway in Companilactobacillus alimentarius DSM 20249

Class: Pyrimidine metabolism. Proteins placed by automatic annotation (unreviewed entries).

Sub-pathway: (S)-dihydroorotate from bicarbonate
Step 1 of 3: carbamoyl-phosphate synthase (glutamine-hydrolyzing) (EC 6.3.5.5); glutaminase (EC 3.5.1.2). Genes: carA (LA20249_09345, A0A2K9HMH8)
  hydrogencarbonate + L-glutamine + 2 ATP + H2O = carbamoyl phosphate + L-glutamate + 2 ADP + phosphate + 2 H(+) [RHEA:18633]
  L-glutamine + H2O = L-glutamate + NH4(+) [RHEA:15889]
Step 1 of 3: carbamoyl-phosphate synthase (glutamine-hydrolyzing) (EC 6.3.5.5); carbamoyl-phosphate synthase (ammonia) (EC 6.3.4.16). Genes: carB (LA20249_09350, A0A2K9HKI3)
  hydrogencarbonate + L-glutamine + 2 ATP + H2O = carbamoyl phosphate + L-glutamate + 2 ADP + phosphate + 2 H(+) [RHEA:18633]
  hydrogencarbonate + NH4(+) + 2 ATP = carbamoyl phosphate + 2 ADP + phosphate + 2 H(+) [RHEA:18029]
Step 2 of 3: aspartate carbamoyltransferase (EC 2.1.3.2). Genes: pyrB (LA20249_01900, A0A2K9HH60)
  carbamoyl phosphate + L-aspartate = N-carbamoyl-L-aspartate + phosphate + H(+) [RHEA:20013]
Step 3 of 3: dihydroorotase (EC 3.5.2.3). Genes: pyrC (LA20249_01905, A0A2K9HF77)
  (S)-dihydroorotate + H2O = N-carbamoyl-L-aspartate + H(+) [RHEA:24296]

Sub-pathway: UMP from orotate
Step 1 of 2: orotate phosphoribosyltransferase (EC 2.4.2.10). Genes: pyrE (LA20249_01915, A0A2K9HEP6)
  orotidine 5'-phosphate + diphosphate = orotate + 5-phospho-alpha-D-ribose 1-diphosphate [RHEA:10380]
Step 2 of 2: orotidine-5'-phosphate decarboxylase (EC 4.1.1.23). Genes: pyrF (LA20249_01910, A0A2K9HEP7)
  orotidine 5'-phosphate + H(+) = UMP + CO2 [RHEA:11596]
